EMBL GEMs Granulicoccus phenolivorans DSM 17626: Folate Metabolism
Organism: Granulicoccus phenolivorans DSM 17626
14 reactions and 17 genes.
The model file names no subsystems; reactions are grouped by the subsystem or pathway that their identifiers have in BiGG, VMH, KEGG or MetaCyc, so a group may be only a fragment of its pathway.

1. Folate reductase, EC 1.5.1.3
   NADPH + Folate → 7,8-Dihydrofolate + NADP+  (cytosol)
   Genes: WP_035756573.1

2. Glycolaldehyde dehydrogenase, EC 1.2.1.21
   Glycolaldehyde + H2O + NAD+ → Glycolate + 2 H+ + NADH  (cytosol)
   Genes: WP_026927758.1 or WP_026928201.1 or WP_035759508.1

3. 2-amino-4-hydroxy-6-hydroxymethyldihydropteridine diphosphokinase
   ATP + 2 Amino 4 hydroxy 6 hydroxymethyl 7 8 dihydropteridine → AMP + H+ + 2 Amino 4 hydroxy 6 hydroxymethyl 7 8 dihydropteridine diphosphate  (cytosol)
   Genes: WP_051215138.1

4. Dihydropteroate synthase, EC 2.5.1.15
   4-Aminobenzoate + 2 Amino 4 hydroxy 6 hydroxymethyl 7 8 dihydropteridine diphosphate → Dihydropteroate + Diphosphate  (cytosol)
   Genes: WP_026926562.1 or WP_035758164.1

5. Aminomethyltransferase, EC 2.1.2.10
   5-Formyltetrahydrofolate + H+ → H2O + 5,10-Methenyltetrahydrofolate  (cytosol)
   Genes: WP_026926778.1 or WP_051214832.1

6. Methenyltetrahydrofolate cyclohydrolase, EC 3.5.4.9
   H2O + 5,10-Methenyltetrahydrofolate ⇌ 10-Formyltetrahydrofolate + H+  (cytosol)
   Genes: WP_026928319.1

7. Formyltetrahydrofolate deformylase, EC 3.5.1.10
   10-Formyltetrahydrofolate + H2O → Formate + H+ + 5,6,7,8-Tetrahydrofolate  (cytosol)
   Genes: WP_026928326.1

8. Glycine Cleavage System, EC 2.1.2.10
   Glycine + NAD+ + 5,6,7,8-Tetrahydrofolate → CO2 + 5,10-Methylenetetrahydrofolate + NADH + Ammonium  (cytosol)
   Genes: WP_026926504.1 or (WP_026925833.1 and WP_026926504.1 and WP_026926925.1 and WP_035757671.1)

9. Methylenetetrahydrofolate dehydrogenase (NADP), EC 1.5.1.5
   5,10-Methylenetetrahydrofolate + NADP+ ⇌ 5,10-Methenyltetrahydrofolate + NADPH  (cytosol)
   Genes: WP_026928319.1

10. Tetrahydrofolate aminomethyltransferase, EC 2.1.2.10
   H2O + 5,10-Methenyltetrahydrofolate → 5-Formyltetrahydrofolate + H+  (cytosol)
   Genes: WP_026925802.1

11. Methylenetetrahydrofolate dehydrogenase  NAD, EC 1.5.1.15
   5,10-Methylenetetrahydrofolate + NAD+ → 5,10-Methenyltetrahydrofolate + NADH  (cytosol)
   Genes: WP_026928319.1

12. 5,10-methylenetetrahydrofolate reductase (NADH), EC 1.5.1.20
   2 H+ + 5,10-Methylenetetrahydrofolate + NADH → 5-Methyltetrahydrofolate + NAD+  (cytosol)
   Genes: WP_026926715.1

13. 5,10-methylenetetrahydrofolate reductase (NADH), EC 1.5.1.20
   H+ + 5,10-Methylenetetrahydrofolate + NADH → 5-Methyltetrahydrofolate + NAD+  (cytosol)
   Genes: WP_026926715.1

14. 5 10 methylenetetrahydrofolatereductase  NADPH, EC 1.5.1.20
   2 H+ + 5,10-Methylenetetrahydrofolate + NADPH → 5-Methyltetrahydrofolate + NADP+  (cytosol)
   Genes: WP_026926715.1

Genes: WP_026926562.1, WP_035758164.1, WP_035756573.1, WP_026926778.1, WP_051214832.1, WP_026928326.1, WP_026927758.1, WP_026928201.1, WP_035759508.1, WP_026926504.1, WP_026925833.1, WP_026926925.1, WP_035757671.1, WP_051215138.1, WP_026928319.1, WP_026926715.1, WP_026925802.1